Longevity regulating pathway - multiple species - Anopheles coustani
KEGG pathway acos04213
Organism: Anopheles coustani (Eukaryotes > Animals > Insects > Diptera)
Projected from a reference pathway through KEGG orthologs, so not all of it need apply to this organism.
Only part of this genome's gene assignments is listed here.
Class: Organismal Systems > Aging

Interactions and regulation (reference wiring, genes placed by orthology)
* Key: -> activation, -| inhibition, => induced expression, =| repressed expression, --- binding, -+- dissociation, ..> indirect effect, -/- lost interaction, ... state change.
* Ilp1 -> 131258766 [INSR]
* Ras85D -> Pi3K92E/Pi3K21B
* Pi3K92E/Pi3K21B -> Phosphatidylinositol-3,4,5-trisphosphate
* Phosphatidylinositol-3,4,5-trisphosphate -> Akt
* Akt -> rut group (rut, Adcy2, Ac3, Adcy8, Ac13E)
* Akt -| foxo (phosphorylation)
* Akt -> Tor/raptor (phosphorylation)
* Akt -> AMPKalpha (indirect effect)
* rut group -> 3',5'-Cyclic AMP
* AMPKalpha -| Tor/raptor
* Tor/raptor -> S6k (phosphorylation)
* foxo => Sod2; 131266340 [katE]; Atg5
* foxo => 131272562 [HSPA1_6_8]
* Tor/raptor -| Thor
* Thor => Sod2; 131272562 [HSPA1_6_8]
* 131258766 [INSR] -> Pi3K92E
* Pi3K92E -> Phosphatidylinositol-3,4,5-trisphosphate
* S6k -| fkh
* fkh => Sod2; 131266340 [katE]
* Ras85D -> ACXD
* ACXD -> 3',5'-Cyclic AMP

Genes
* Pi3K92E (131268669): phosphatidylinositol-4,5-bisphosphate 3-kinase catalytic subunit alpha/beta/delta [K00922; EC 2.7.1.153]
* ACXD (131265618): adenylate cyclase [K01768; EC 4.6.1.1]
* Pi3K21B (131266088): phosphoinositide-3-kinase regulatory subunit alpha/beta/delta [K02649]
* 131272562: heat shock protein 70 B2-like isoform X1 [K03283]
* 131266340: catalase [K03781; EC 1.11.1.6]
* Akt (131259984): RAC serine/threonine-protein kinase [K04456; EC 2.7.11.1]
* Ilp1 (131271919): insulin [K04526]
* 131258766: insulin receptor [K04527; EC 2.7.10.1]
* Sod2 (131261421): superoxide dismutase, Fe-Mn family [K04564; EC 1.15.1.1]
* S6k (131266037): ribosomal protein S6 kinase beta [K04688; EC 2.7.11.1]
* HDAC1 (131262446): histone deacetylase 1/2 [K06067; EC 3.5.1.98]
* AMPKalpha (131271983): 5'-AMP-activated protein kinase, catalytic alpha subunit [K07198; EC 2.7.11.31]
* Tor (131266893): serine/threonine-protein kinase mTOR [K07203; EC 2.7.11.1]
* raptor (131262437): regulatory associated protein of mTOR [K07204]
* Ras85D (131271632): GTPase KRas [K07827]
* fkh (131272529): forkhead box protein A2, hepatocyte nuclear factor 3-beta [K08035]
* rut (131268664): adenylate cyclase 1 [K08041; EC 4.6.1.1]
* Adcy2 (131261159): adenylate cyclase 2 [K08042; EC 4.6.1.1]
* Ac3 (131267513): adenylate cyclase 3 [K08043; EC 4.6.1.1]
* Adcy8 (131271794): adenylate cyclase 8 [K08048; EC 4.6.1.1]
* Ac13E (131269746): adenylate cyclase 9 [K08049; EC 4.6.1.1]
* Atg5 (131259880): autophagy-related protein 5 [K08339]
* foxo (131260115): forkhead box protein O3 [K09408]
* Thor (131263105): eukaryotic translation initiation factor 4E binding protein 2 [K18644]
* Ilp7 (131258835): insulin-like peptide 7 [K19805]
